Pyruvate metabolism - Paenibacillus peoriae
KEGG pathway ppeo00620
Organism: Paenibacillus peoriae (Prokaryotes > Bacteria > Bacilli > Paenibacillus)
Derived from the reference map by orthology, which does not show that the pathway is active here.
Class: Metabolism > Carbohydrate metabolism

## Pyruvate oxidation, pyruvate => acetyl-CoA (module M00307, complete in this genome)
(1) Pyruvate + Thiamin diphosphate => 2-(alpha-Hydroxyethyl)thiamine diphosphate. Pyruvate + Thiamin diphosphate <=> 2-(alpha-Hydroxyethyl)thiamine diphosphate + CO2 (R00014, EC 1.2.4.1). Catalysed by pyruvate dehydrogenase E1 component subunit alpha: ABE82_14010; pyruvate dehydrogenase E1 component subunit beta: ABE82_14005.
(2) 2-(alpha-Hydroxyethyl)thiamine diphosphate + Enzyme N6-(lipoyl)lysine <=> [Dihydrolipoyllysine-residue acetyltransferase] S-acetyldihydrolipoyllysine + Thiamin diphosphate (R03270, EC 1.2.4.1). Catalysed by pyruvate dehydrogenase E1 component subunit alpha: ABE82_14010; pyruvate dehydrogenase E1 component subunit beta: ABE82_14005.
(3) [Dihydrolipoyllysine-residue acetyltransferase] S-acetyldihydrolipoyllysine <=> Acetyl-CoA + Enzyme N6-(dihydrolipoyl)lysine. Acetyl-CoA + Enzyme N6-(dihydrolipoyl)lysine <=> CoA + [Dihydrolipoyllysine-residue acetyltransferase] S-acetyldihydrolipoyllysine (R02569, EC 2.3.1.12). Catalysed by pyruvate dehydrogenase E2 component (dihydrolipoyllysine-residue acetyltransferase): ABE82_14000.
- Alternative to steps 1-3: Pyruvate => Acetyl-CoA. Pyruvate + CoA + NAD+ <=> Acetyl-CoA + CO2 + NADH + H+ (R00209, EC 1.2.1.104). Catalysed by pyruvate dehydrogenase E1 component subunit alpha: ABE82_14010; pyruvate dehydrogenase E1 component subunit beta: ABE82_14005; dihydrolipoyl dehydrogenase: ABE82_13995, ABE82_08560, ABE82_15400; pyruvate dehydrogenase E2 component (dihydrolipoyllysine-residue acetyltransferase): ABE82_14000. Alternatively: 2 Reduced ferredoxin + Acetyl-CoA + CO2 + 2 H+ <=> 2 Oxidized ferredoxin + Pyruvate + CoA (R01196, EC 1.2.7.1). Catalysed by pyruvate ferredoxin oxidoreductase alpha subunit: ABE82_15275; pyruvate ferredoxin oxidoreductase gamma subunit: ABE82_15280.
(4) Enzyme N6-(dihydrolipoyl)lysine <=> Enzyme N6-(lipoyl)lysine. Enzyme N6-(dihydrolipoyl)lysine + NAD+ <=> Enzyme N6-(lipoyl)lysine + NADH + H+ (R07618, EC 1.8.1.4). Catalysed by dihydrolipoyl dehydrogenase: ABE82_13995, ABE82_08560, ABE82_15400.

## Phosphate acetyltransferase-acetate kinase pathway, acetyl-CoA => acetate (module M00579, complete in this genome)
(1) Acetyl-CoA <=> Acetyl phosphate. Acetyl-CoA + Orthophosphate <=> CoA + Acetyl phosphate (R00230, EC 2.3.1.8). Catalysed by putative phosphotransacetylase: ABE82_10550.
(2) Acetyl phosphate <=> Acetate. ATP + Acetate <=> ADP + Acetyl phosphate (R00315, EC 2.7.2.1). Catalysed by acetate kinase: ABE82_14815.

## CAM (Crassulacean acid metabolism), dark (module M00168, complete in this genome)
(1) Phosphoenolpyruvate + CO2 => Oxaloacetate. Orthophosphate + Oxaloacetate <=> H2O + Phosphoenolpyruvate + CO2 (R00345, EC 4.1.1.31). Catalysed by phosphoenolpyruvate carboxylase: ABE82_22250.
(2) Oxaloacetate <=> (S)-Malate. (S)-Malate + NAD+ <=> Oxaloacetate + NADH + H+ (R00342, EC 1.1.1.37). Catalysed by malate dehydrogenase: ABE82_08450.

## Further reactions
- Pyruvate <=> Phosphoenolpyruvate. ATP + Pyruvate + Orthophosphate <=> AMP + Phosphoenolpyruvate + Diphosphate (R00206, EC 2.7.9.1). Catalysed by pyruvate, orthophosphate dikinase: ABE82_01410.
- Phosphoenolpyruvate => Pyruvate. ATP + Pyruvate <=> ADP + Phosphoenolpyruvate (R00200, EC 2.7.1.40). Catalysed by pyruvate kinase: ABE82_01485, ABE82_08390.
- Acetyl-CoA + Formate <=> Pyruvate. Acetyl-CoA + Formate <=> CoA + Pyruvate (R00212, EC 2.3.1.54). Catalysed by formate C-acetyltransferase: ABE82_15650.
- Acetate <=> Acetyl adenylate. ATP + Acetate <=> Diphosphate + Acetyl adenylate (R00316, EC 6.2.1.1). Catalysed by acetyl-CoA synthetase: ABE82_12120, ABE82_16020.
- Acetyl adenylate <=> Acetyl-CoA. Acetyl adenylate + CoA <=> AMP + Acetyl-CoA (R00236, EC 6.2.1.1). Catalysed by acetyl-CoA synthetase: ABE82_12120, ABE82_16020.
- Acetyl-CoA => Acetoacetyl-CoA. 2 Acetyl-CoA <=> CoA + Acetoacetyl-CoA (R00238, EC 2.3.1.9). Catalysed by acetyl-CoA C-acetyltransferase: ABE82_06175.
- Acetyl-CoA => (R)-2-Hydroxybutane-1,2,4-tricarboxylate. Acetyl-CoA + H2O + 2-Oxoglutarate <=> (R)-2-Hydroxybutane-1,2,4-tricarboxylate + CoA (R00271, EC 2.3.3.14). Catalysed by homocitrate synthase NifV: ABE82_05165.
- (S)-Malate <=> Pyruvate. (S)-Malate + NAD+ <=> Pyruvate + CO2 + NADH + H+ (R00214, EC 1.1.1.38). Catalysed by malate dehydrogenase (oxaloacetate-decarboxylating): ABE82_06865, ABE82_16175, ABE82_17090, ABE82_19685.
- Pyruvate => Acetate. Pyruvate + Ubiquinone + H2O <=> Acetate + Ubiquinol + CO2 (R03145, EC 1.2.5.1). Catalysed by pyruvate dehydrogenase (quinone): ABE82_10925.
- Acetyl-CoA => Malonyl-CoA. ATP + Acetyl-CoA + HCO3- <=> ADP + Orthophosphate + Malonyl-CoA (R00742, EC 6.4.1.2). Catalysed by acetyl-CoA carboxylase, biotin carboxylase subunit: ABE82_15515; acetyl-CoA carboxylase carboxyl transferase subunit alpha: ABE82_08385; acetyl-CoA carboxylase carboxyl transferase subunit beta: ABE82_08380; acetyl-CoA carboxylase biotin carboxyl carrier protein: ABE82_15520.
- Acetyl-CoA <=> Acetate. Acetyl-CoA + Propanoate <=> Acetate + Propanoyl-CoA (R00928, EC 2.8.3.1). Catalysed by propionate CoA-transferase: ABE82_13615.
- Acetyl-CoA => alpha-Isopropylmalate. alpha-Isopropylmalate + CoA <=> Acetyl-CoA + 3-Methyl-2-oxobutanoic acid + H2O (R01213, EC 2.3.3.13). Catalysed by 2-isopropylmalate synthase: ABE82_07230, ABE82_13490, ABE82_09135.
- Phosphoenolpyruvate => Pyruvate. Nucleoside triphosphate + Pyruvate <=> NDP + Phosphoenolpyruvate (R02320, EC 2.7.1.40). Catalysed by pyruvate kinase: ABE82_01485, ABE82_08390.
- (S)-Malate <=> Fumarate. (S)-Malate <=> Fumarate + H2O (R01082, EC 4.2.1.2). Catalysed by fumarate hydratase, class II: ABE82_13485.
- (S)-Malate <=> Oxaloacetate. (S)-Malate + FAD <=> Oxaloacetate + FADH2 (R01257, EC 1.1.5.4). Catalysed by malate dehydrogenase (quinone): ABE82_25505.
- (S)-Lactate <=> Pyruvate. (S)-Lactate + NAD+ <=> Pyruvate + NADH + H+ (R00703, EC 1.1.1.27). Catalysed by L-lactate dehydrogenase: ldh (ABE82_02315), ABE82_13575.
- Ethanol <=> Acetaldehyde. Ethanol + NADP+ <=> Acetaldehyde + NADPH + H+ (R00746, EC 1.1.1.2). Catalysed by alcohol dehydrogenase (NADP+): ABE82_04315.
- Acetaldehyde <=> Acetyl-CoA. Acetaldehyde + CoA + NAD+ <=> Acetyl-CoA + NADH + H+ (R00228, EC 1.2.1.10). Catalysed by acetaldehyde dehydrogenase / alcohol dehydrogenase: ABE82_15655.
- Acetaldehyde <=> Acetate. Acetaldehyde + NAD+ + H2O <=> Acetate + NADH + H+ (R00710, EC 1.2.1.3). Catalysed by aldehyde dehydrogenase (NAD+): ABE82_00400.
- Ethanol <=> Acetaldehyde. Ethanol + NAD+ <=> Acetaldehyde + NADH + H+ (R00754, EC 1.1.1.1). Catalysed by S-(hydroxymethyl)glutathione dehydrogenase / alcohol dehydrogenase: ABE82_25215; acetaldehyde dehydrogenase / alcohol dehydrogenase: ABE82_15655; alcohol dehydrogenase, propanol-preferring: adhP (ABE82_01445).
- (R)-S-Lactoylglutathione => (R)-Lactate. (R)-S-Lactoylglutathione + H2O <=> Glutathione + (R)-Lactate (R01736, EC 3.1.2.6). Catalysed by hydroxyacylglutathione hydrolase: ABE82_21095.
- Methylglyoxal <=> (S)-Lactaldehyde. (S)-Lactaldehyde + NADP+ <=> Methylglyoxal + NADPH + H+ (R02260, EC 1.1.1.283). Catalysed by methylglyoxal/glyoxal reductase: ABE82_01460, ABE82_04055.
- (R)-S-Lactoylglutathione <=> Methylglyoxal. (R)-S-Lactoylglutathione <=> Glutathione + Methylglyoxal (R02530, EC 4.4.1.5). Catalysed by lactoylglutathione lyase: ABE82_11360, ABE82_11780.

## Modules complete in this genome
- Phosphate acetyltransferase-acetate kinase pathway, acetyl-CoA => acetate (M00579)
- CAM (Crassulacean acid metabolism), dark (M00168)
- Pyruvate oxidation, pyruvate => acetyl-CoA (M00307)
